Protein processing in endoplasmic reticulum - Drosophila ananassae
KEGG pathway dan04141
Organism: Drosophila ananassae (Eukaryotes > Animals > Insects > Diptera)
Derived from the reference map by orthology, which does not show that the pathway is active here.
Class: Genetic Information Processing > Folding, sorting and degradation

[Interactions and regulation (reference wiring, genes placed by orthology)]
* Sec13/Sec31 binds Sec23/Sec24CD and Sar1.
* 6498212 [PREB] activates Sar1.
* Ero1L activates Pdi/CaBP1/prtp.
* 6507409 [BCAP31] binds the complex of l(1)G0320 group (l(1)G0320, SsRbeta, Tapdelta, 6496980 [SSR3]) + Sec61alpha/Sec61beta/Sec61gamma.
* Svip inhibits Gint3 group (Gint3, p47, 6493500 [UBXN1_4], 6506443 [UBXN1_4]) and Npl4.
* Svip binds TER94.
* Gint3 group binds TER94.
* Npl4 binds TER94 and Ufd1-like.
* PEK activates eIF2alpha by phosphorylation.
* Ask1 activates hep.
* hep activates bsk.

[Genes]
* Sec61alpha (6498511): protein transport protein Sec61 subunit alpha [K10956]
* Sec61beta (6494199): protein transport protein Sec61 subunit beta [K09481]
* Sec61gamma (6503124): protein transport protein Sec61 gamma-2 subunit [K07342]
* Trp1 (6498542): translocation protein SEC62 isoform X1 [K12275]
* Sec63 (6493505): translocation protein SEC63 homolog [K09540]
* 6496932: dolichyl-diphosphooligosaccharide--protein glycosyltransferase subunit 1 [K12666]
* OstDelta (6496068): dolichyl-diphosphooligosaccharide--protein glycosyltransferase subunit 2 [K12667]
* Dad1 (6497503): dolichyl-diphosphooligosaccharide--protein glycosyltransferase subunit DAD1 [K12668]
* Ost48 (6501978): dolichyl-diphosphooligosaccharide--protein glycosyltransferase 48 kDa subunit [K12670]
* Stt3B (6499893): dolichyl-diphosphooligosaccharide--protein glycosyltransferase subunit STT3B [K07151; EC 2.4.99.18]
* Stt3A (6504527): dolichyl-diphosphooligosaccharide--protein glycosyltransferase subunit STT3A [K07151; EC 2.4.99.18]
* Ostgamma (6498079): tumor suppressor candidate 3 [K19478]
* 6498488: putative oligosaccharyltransferase complex subunit CG9662 [K26501]
* kud (6493370): transmembrane protein 258 [K26502]
* 6503454: protein KRTCAP2 homolog [K28202]
* GCS1 (6504477): mannosyl-oligosaccharide glucosidase [K01228; EC 3.2.1.106]
* Sil1 (6500219): nucleotide exchange factor Sil1 [K14001]
* Grp170 (6504633): hypoxia up-regulated protein 1 [K09486]
* Hsc70-3 (6502959): endoplasmic reticulum chaperone BiP [K09490; EC 5.6.1.10]
* shv (6503358): dnaJ homolog shv [K09517]
* 6498804: uncharacterized protein F54F2.9 [K09521]
* P58IPK (6501256): dnaJ homolog subfamily C member 3 [K09523]
* Gp93 (6501636): endoplasmin [K09487]
* GCS2alpha (6504030): neutral alpha-glucosidase AB [K05546; EC 3.2.1.207]
* Cnx99A (6505544): calnexin isoform X1 [K08054]
* 6494665: protein disulfide-isomerase A3 [K08056; EC 5.3.4.1]
* 6501606: calreticulin [K08057]
* alpha-Man-Ia (6505288): mannosyl-oligosaccharide alpha-1,2-mannosidase IA isoform X2 [K01230; EC 3.2.1.113]
* alpha-Man-Ib (6501495): endoplasmic reticulum mannosyl-oligosaccharide 1,2-alpha-mannosidase [K23741; EC 3.2.1.209]
* 6501655: vesicular integral-membrane protein VIP36 [K10082]
* ergic53 (6506966): protein ERGIC-53 [K10080]
* 6498212: prolactin regulatory element-binding protein [K14003]
* Sar1 (6500857): GTP-binding protein SAR1b [K07953; EC 3.6.5.-]
* Sec13 (6499782): protein SEC13 homolog [K14004]
* Sec31 (6495236): protein transport protein Sec31A isoform X2 [K14005]
* Sec23 (6500361): protein transport protein Sec23A isoform X2 [K14006]
* Sec24CD (6498108): protein transport protein Sec24C [K14007]
* Uggt (6506288): UDP-glucose:glycoprotein glucosyltransferase [K11718; EC 2.4.1.-]
* Edem2 (6498371): ER degradation-enhancing alpha-mannosidase-like protein 3 isoform X1 [K10086]
* Pdi (6493606): protein disulfide-isomerase [K09580; EC 5.3.4.1]
* CaBP1 (6503320): protein disulfide-isomerase A6 homolog [K09584; EC 5.3.4.1]
* prtp (6502978): thioredoxin domain-containing protein 5 homolog [K13984; EC 5.3.4.1]
* Ero1L (6493428): ero1-like protein [K10950; EC 1.8.4.-]
* 6498302: endoplasmic reticulum lectin 1 [K14008]
* l(1)G0320 (6504465): translocon-associated protein subunit alpha [K13249]
* SsRbeta (6506791): translocon-associated protein subunit beta [K13250]
* 6496980: translocon-associated protein subunit gamma [K13251]
* Tapdelta (6495248): translocon-associated protein subunit delta [K04571]
* 6507409: B-cell receptor-associated protein 31 isoform X1 [K14009]
* TRAM (6504785): translocating chain-associated membrane protein 1 [K14010]
* Der-1 (6497413): derlin-1 [K11519]
* Der-2 (6499306): derlin-2 [K13989]
* 6493500: UBX domain-containing protein 4 [K24348]
* 6506443: UBX domain-containing protein 1 [K24348]
* Gint3 (6495645): UBX domain-containing protein 6 [K14011]
* p47 (6496517): NSFL1 cofactor p47 [K14012]
* Svip (6493551): small VCP/p97-interacting protein [K14014]
* TER94 (6494000): transitional endoplasmic reticulum ATPase TER94 isoform X3 [K13525]
* Npl4 (6500051): nuclear protein localization protein 4 homolog isoform X1 [K14015]
* Ufd1-like (6507200): ubiquitin fusion degradation protein 1 homolog [K14016]
* 116655736: major heat shock 70 kDa protein Ab [K03283]
* Hsc70-4 (6494241): heat shock 70 kDa protein cognate 4 [K03283]
* 6499424: major heat shock 70 kDa protein Ab [K03283]
* Hsc70-2 (6500356): heat shock 70 kDa protein cognate 2 [K03283]
* Hsp68 (6500746): heat shock protein 68 [K03283]
* 6501159: major heat shock 70 kDa protein Ab [K03283]
* 6501160: major heat shock 70 kDa protein Ab [K03283]
* 6502045: major heat shock 70 kDa protein Ab isoform X1 [K03283]
* Hsc70-1 (6506687): heat shock 70 kDa protein cognate 1 [K03283]
* Droj2 (6500383): dnaJ homolog subfamily A member 4 [K09502]
* DnaJ-H (6498453): dnaJ homolog subfamily A member 2 [K09503]
* 6499029: dnaJ homolog subfamily B member 12 isoform X2 [K09518]
* Csp (6493838): dnaJ homolog subfamily C member 5 homolog isoform X2 [K09525]
* Hsp83 (6502831): heat shock protein 83 [K04079]
* Hsc70Cb (6507223): heat shock 70 kDa protein 4 isoform X2 [K09485]
* l(2)efl (6494691): protein lethal(2)essential for life [K09542]
* Yod1 (6506602): ubiquitin thioesterase OTU1 [K13719; EC 3.1.2.-]
* Plap (6497551): phospholipase A-2-activating protein [K14018]
* Ubqn (6503129): ubiquilin-1 [K04523]
* Ube4B (6498456): ubiquitin conjugation factor E4 B [K10597; EC 2.3.2.27]
* PEK (6500493): eukaryotic translation initiation factor 2-alpha kinase isoform X1 [K08860; EC 2.7.11.1]
* eIF2alpha (6502134): eukaryotic translation initiation factor 2 subunit 1 [K03237]
* wfs1 (6500780): wolframin [K14020]
* S2P (6496245): membrane-bound transcription factor site-2 protease [K07765; EC 3.4.24.85]
* Ire1 (6500141): serine/threonine-protein kinase/endoribonuclease IRE1 [K08852; EC 2.7.11.1, 3.1.26.-]
* Ask1 (6500408): mitogen-activated protein kinase kinase kinase 15 [K04426; EC 2.7.11.25]
* hep (6503566): dual specificity mitogen-activated protein kinase kinase hemipterous isoform X1 [K04431; EC 2.7.12.2]
* bsk (6496954): stress-activated protein kinase JNK isoform X1 [K04440; EC 2.7.11.24]
* 6507498: E3 ubiquitin-protein ligase MARCH6 [K10661; EC 2.3.2.27]
* 6501378: ubiquitin-conjugating enzyme E2 J2 [K04554; EC 2.3.2.23]
* Ubc87F (6500923): ubiquitin-conjugating enzyme E2 G1 [K10575; EC 2.3.2.23]
* Ube2g1 (6502731): ubiquitin-conjugating enzyme E2 G1 [K10575; EC 2.3.2.23]
* Ubc7 (6503844): ubiquitin-conjugating enzyme E2 G2 [K04555; EC 2.3.2.23]
* sip3 (6505634): E3 ubiquitin-protein ligase HRD1 [K10601; EC 2.3.2.27]
* 6502491: E3 ubiquitin-protein ligase RNF185 [K10666; EC 2.3.2.27]
* Hrd3 (6501512): protein sel-1 homolog 1 [K14026]
* STUB1 (6498597): STIP1 homology and U box-containing protein 1 [K09561; EC 2.3.2.27]
* 6493135: ubiquitin-conjugating enzyme E2-24 kDa [K06689; EC 2.3.2.23]
* eff (6500909): ubiquitin-conjugating enzyme E2-17 kDa isoform X1 [K06689; EC 2.3.2.23]
* park (6493058): E3 ubiquitin-protein ligase parkin [K04556; EC 2.3.2.31]
* 6496786: RING-box protein 1A [K03868; EC 2.3.2.32]
* 6500186: RING-box protein 1A [K03868; EC 2.3.2.32]
* Roc1a (6504852): RING-box protein 1A isoform X2 [K03868; EC 2.3.2.32]
* Cul1 (6496479): cullin homolog 1 [K03347]
* 6507802: cullin-1 [K03347]
* 6494001: S-phase kinase-associated protein 1 [K03094]
* 6495493: S-phase kinase-associated protein 1 [K03094]
* SkpA (6503861): S-phase kinase-associated protein 1 [K03094]
